5-methoxycarbonylmethyl-2-thiouridine-tRNA biosynthesis in Colletotrichum trifolii

Class: tRNA modification. Proteins placed by automatic annotation (unreviewed entries).

Member: molybdopterin-synthase adenylyltransferase (EC 2.7.7.80); molybdopterin synthase sulfurtransferase (EC 2.8.1.11). Genes: UBA4 (CTRI78_v009582, A0A4R8QQA4)
  [molybdopterin-synthase sulfur-carrier protein]-C-terminal Gly-Gly + ATP + H(+) = [molybdopterin-synthase sulfur-carrier protein]-C-terminal Gly-Gly-AMP + diphosphate [RHEA:43616]
  [molybdopterin-synthase sulfur-carrier protein]-C-terminal Gly-Gly-AMP + S-sulfanyl-L-cysteinyl-[cysteine desulfurase] + AH2 = [molybdopterin-synthase sulfur-carrier protein]-C-terminal-Gly-aminoethanethioate + L-cysteinyl-[cysteine desulfurase] + A + AMP + 2 H(+) [RHEA:48612]
Other members. Genes: ncs6 (CTRI78_v011263, A0A4R8QDB6), urm1 (CTRI78_v001006, A0A4R8RRN6), iki3 (CTRI78_v000460, A0A4R8RRS4), CTRI78_v008934 (A0A4V3HU16), iki1 (CTRI78_v001436, A0A4V3HXC8), ELP2 (CTRI78_v001007, A0A4V3HXE6)
